MapMan bin: Solute transport > carrier-mediated transport > MFS superfamily > molybdate anion transporter (MOT2)
Species: Oryza sativa ssp. indica
Database: MapMan bin assignment (PLAZA 5.0)
Identifier: 24.2.2.15
Parent bin: Solute transport > carrier-mediated transport > MFS superfamily

Genes assigned to this bin (3):
- OsR498G0305116100.01
- OsR498G1019053100.01
- OsR498G0815065400.01
